UDP-alpha-D-glucuronate biosynthesis in Shewanella amazonensis SB2B

Class: Nucleotide-sugar biosynthesis. Proteins placed by automatic annotation (unreviewed entries).

Sub-pathway: UDP-alpha-D-glucuronate from UDP-alpha-D-glucose
Step 1 of 1: UDP-glucose 6-dehydrogenase (EC 1.1.1.22). Genes: Sama_2236 (A1S7T5)
  UDP-alpha-D-glucose + 2 NAD(+) + H2O = UDP-alpha-D-glucuronate + 2 NADH + 3 H(+) [RHEA:23596]
